Organism: Alteribacter keqinensis. Proteins placed by automatic annotation (unreviewed entries).

Member: N-acetylmuramic acid 6-phosphate etherase (EC 4.2.1.126). Genes: murQ (EBO34_15685, A0A3M7TNR7)
  N-acetyl-D-muramate 6-phosphate + H2O = N-acetyl-D-glucosamine 6-phosphate + (R)-lactate [RHEA:26410]

Pathway: N-acetylmuramate degradation (amino-sugar metabolism) in Alteribacter keqinensis.
